Organism: Mus musculus (translated from human by orthology)
Evidence: text mining, prediction, high-throughput screens or automatic expansion of pathway diagrams; not curated as such by hand

Text-mined or predicted regulation:
Transcription factors without a cited paper, each regulates transcription of [this gene product]: Ctcf, E2f4, Esr1, Foxp1, Gata2, Mitf, Prdm14, Stat1, Tfap2c [PAZAR, DoRothEA confidence D]; E2f1, Egr1 [PAZAR, ReMap, DoRothEA confidence B]; Foxa1 [ENCODE-proximal, PAZAR, DoRothEA confidence D]; Foxa2, Nr3c1 [ENCODE-proximal]; Maz [ARACNe-GTEx, ReMap, DoRothEA confidence C]; Mxi1 [ReMap, DoRothEA confidence D]; Myc [ENCODE-proximal, ReMap, DoRothEA confidence D]; Rfx5 [ENCODE-proximal, HOCOMOCO, ReMap, DoRothEA confidence C]

Target: Sox12
Identifier: Q04890
Protein name: Transcription factor SOX-12